# Sphingolipid delta(4)-desaturase/C4-hydroxylase DES2 (Putative sphingolipid delta(4)-desaturase/C4-monooxygenase, ttm-5, UniProt G5EC63)

Organism: Caenorhabditis elegans
EC: 1.14.18.5; 1.14.19.17

## Function
Bifunctional enzyme which acts as both a sphingolipid delta(4)-desaturase and a sphingolipid C4-monooxygenase.

## Reactions catalysed
Dihydroceramide => Ceramide (d18:1/18:0)